Pentose and glucuronate interconversion in Reinekea marinisedimentorum

Class: Carbohydrate metabolism. Proteins placed by automatic annotation (unreviewed entries).

Member: mannonate dehydratase (EC 4.2.1.8). Genes: uxuA (BCF53_10234, A0A4R3IE08)
  D-mannonate = 2-dehydro-3-deoxy-D-gluconate + H2O [RHEA:20097]
